NAD(+) biosynthesis in Edwardsiella tarda FL6-60

Class: Cofactor biosynthesis. Proteins placed by automatic annotation (unreviewed entries).

Sub-pathway: nicotinate D-ribonucleotide from nicotinate
Step 1 of 1: nicotinate phosphoribosyltransferase (EC 6.3.4.21). Genes: pncB (ETAF_1152, A0A0H3DTI6)
  5-phospho-alpha-D-ribose 1-diphosphate + nicotinate + ATP + H2O = nicotinate beta-D-ribonucleotide + ADP + phosphate + diphosphate [RHEA:36163]

Sub-pathway: deamido-NAD(+) from nicotinate D-ribonucleotide
Step 1 of 1: nicotinate-nucleotide adenylyltransferase (EC 2.7.7.18). Genes: nadD (ETAF_2380, A0A0H3DVG5)
  nicotinate beta-D-ribonucleotide + ATP + H(+) = deamido-NAD(+) + diphosphate [RHEA:22860]

Sub-pathway: NAD(+) from deamido-NAD(+) (L-Gln route)
Step 1 of 1: NAD(+) synthase (glutamine-hydrolyzing) (EC 6.3.5.1). Genes: nadE (ETAF_0721, A0A0H3DN51)
  deamido-NAD(+) + L-glutamine + ATP + H2O = L-glutamate + AMP + diphosphate + NAD(+) + H(+) [RHEA:24384]
